# Cpn1
Organism: Rattus norvegicus (translated from human by orthology)
Evidence: text mining, prediction, high-throughput screens or automatic expansion of pathway diagrams; not curated as such by hand
Identifier: Q9EQV8
Protein name: Carboxypeptidase N catalytic chain

Text-mined or predicted regulation:
Transcription factors without a cited paper, each regulates transcription of Cpn1: A0A8I5ZMQ8, Esr1, Gata2, Gata3, Hnf4a, Tp53 [PAZAR, DoRothEA confidence D]; Foxa1 [ENCODE-proximal, PAZAR, DoRothEA confidence D]